Drug metabolism in Arcanobacterium haemolyticum DSM 20595
Subsystem of AGORA2 Arcanobacterium haemolyticum DSM 20595, a genome-scale metabolic model of Arcanobacterium haemolyticum DSM 20595, version 2.01. It holds 4 reactions and 2 genes.

1. Chloramphenicol Microbiota nitroreduction
   Chloramphenicol + H+ + NADPH <=> H2O + NADP+ + Nitrosochloramphenicol  (cytosol)
   Genes: 644284.3.1114.peg

2. Clonazepam Microbiota nitroreduction
   Clonazepam + 3 H+ + 3 NADPH <=> 7-Aminoclonazepam + 2 H2O + 3 NADP+  (cytosol)
   Genes: 644284.3.1114.peg

3. Cytidine Deaminase (Gemcitabine)
   Gemcitabine + H2O + H+ => 2,2-Difluorodeoxyuridine + Ammonium  (cytosol)
   Genes: 644284.3.1238.peg

4. Nitrazepam Microbiota nitroreduction
   3 H+ + 3 NADPH + Nitrazepam, Benzalin, Neozepam <=> 7-Amino Nitrozepam + 2 H2O + 3 NADP+  (cytosol)
   Genes: 644284.3.1114.peg